EMBL GEMs Shewanella waksmanii ATCC BAA 643: Aromatic Acid Breakdown
Organism: Shewanella waksmanii ATCC BAA 643
3 reactions and 3 genes.
The model file names no subsystems; reactions are grouped by the subsystem or pathway that their identifiers have in BiGG, VMH, KEGG or MetaCyc, so a group may be only a fragment of its pathway.

1. HPA permease (3HOXPACt2pp)
   H+ [periplasm] + 3 Hydroxyphenylacetic acid [periplasm] => H+ [cytosol] + 3 Hydroxyphenylacetic acid [cytosol]
   Genes: WP_051484661.1

2. HPA monooxygenase (3HPAOX), EC 1.14.14.9
   H+ + Nicotinamide adenine dinucleotide - reduced + O2 + 3 Hydroxyphenylacetic acid => H2O + Nicotinamide adenine dinucleotide + 3-4-Dihydroxyphenylacetate  (cytosol)

3. Phenylacetic acid transport via outer membrane porin (PACt1)
   Phenylacetic acid [extracellular space] <=> Phenylacetic acid [periplasm]
   Genes: WP_028771811.1 or WP_028773519.1

Genes: WP_051484661.1, WP_028771811.1, WP_028773519.1